Protein lipoylation via endogenous pathway in Limimaricola cinnabarinus LL-001

Class: Protein modification. Proteins placed by automatic annotation (unreviewed entries).

Sub-pathway: protein N(6)-(lipoyl)lysine from octanoyl-[acyl-carrier-protein]
Step 1 of 2: lipoyl(octanoyl) transferase (EC 2.3.1.181). Genes: lipB (MBELCI_0019, U2YYT3)
  octanoyl-[ACP] + L-lysyl-[protein] = N(6)-octanoyl-L-lysyl-[protein] + holo-[ACP] + H(+) [RHEA:17665]
Step 2 of 2: lipoyl synthase (EC 2.8.1.8). Genes: lipA (MBELCI_2470, U3ANV9)
  [[Fe-S] cluster scaffold protein carrying a second [4Fe-4S](2+) cluster] + N(6)-octanoyl-L-lysyl-[protein] + 2 oxidized [2Fe-2S]-[ferredoxin] + 2 S-adenosyl-L-methionine + 4 H(+) = [[Fe-S] cluster scaffold protein] + N(6)-[(R)-dihydrolipoyl]-L-lysyl-[protein] + 4 Fe(3+) + 2 hydrogen sulfide + 2 5'-deoxyadenosine + 2 L-methionine + 2 reduced [2Fe-2S]-[ferredoxin] [RHEA:16585]
